Pentose phosphate pathway in Caulobacter segnis ATCC 21756
Subsystem of EMBL GEMs Caulobacter segnis ATCC 21756, a genome-scale metabolic model of Caulobacter segnis ATCC 21756. It holds 12 reactions and 11 genes.
The model file names no subsystems; reactions are grouped by the subsystem or pathway that their identifiers have in BiGG, VMH, KEGG or MetaCyc, so a group may be only a fragment of its pathway.

- Sedoheptulose 1,7-bisphosphate <=> Dihydroxyacetone phosphate + D-Erythrose 4-phosphate in the cytosol. Sedoheptulose 1,7-bisphosphate D-glyceraldehyde-3-phosphate-lyase (EC 4.1.2.13), encoded by fba [WP_013077849_1].
- Glyceraldehyde 3-phosphate + Sedoheptulose 7-phosphate <=> D-Erythrose 4-phosphate + D-Fructose 6-phosphate in the cytosol. Transaldolase (EC 2.2.1.2), encoded by B7G68_RS09615 [WP_013079003_1] or fsa [WP_013081152_1].
- D-Erythrose 4-phosphate + D-Xylulose 5-phosphate <=> D-Fructose 6-phosphate + Glyceraldehyde 3-phosphate in the cytosol. Transketolase (EC 2.2.1.1), encoded by tkt [WP_013081158_1].
- Alpha-D-Ribose 5-phosphate + D-Xylulose 5-phosphate <=> Glyceraldehyde 3-phosphate + Sedoheptulose 7-phosphate in the cytosol. Transketolase (EC 2.2.1.1), encoded by tkt [WP_013081158_1].
- D-Glucose 6-phosphate + NADP+ <=> 6-phospho-D-glucono-1,5-lactone + H+ + NADPH in the cytosol. Glucose 6-phosphate dehydrogenase (EC 1.1.1.49), encoded by zwf [WP_013078533_1].
- 6-phospho-D-glucono-1,5-lactone + H2O => 6-Phospho-D-gluconate + H+ in the cytosol. 6-phosphogluconolactonase (EC 3.1.1.31), encoded by pgl [WP_013078534_1].
- 6-Phospho-D-gluconate => 2-Dehydro-3-deoxy-D-gluconate 6-phosphate + H2O in the cytosol. 6-phosphogluconate dehydratase (EC 4.2.1.12), encoded by edd [WP_013078535_1].
- 2-Dehydro-3-deoxy-D-gluconate 6-phosphate => Glyceraldehyde 3-phosphate + Pyruvate in the cytosol. 2-dehydro-3-deoxy-phosphogluconate aldolase (EC 4.1.2.55), encoded by B7G68_RS07995 [WP_013078701_1].
- D-Glucose 6-phosphate <=> Beta D glucose 6 phosphate in the cytosol. Glucose 6 phosphate isomerase (EC 5.3.1.9), encoded by pgi [WP_013080992_1].
- NADP+ + Beta D glucose 6 phosphate => 6-phospho-D-glucono-1,5-lactone + H+ + NADPH in the cytosol. Beta-D-Glucose-6-phosphate NADP+ 1-oxoreductase (EC 1.1.1.49), encoded by zwf [WP_013078533_1].
- Alpha-D-Ribose 5-phosphate <=> D-Ribulose 5-phosphate in the cytosol. Ribose-5-phosphate isomerase (EC 5.3.1.6), encoded by rpiA [WP_013080046_1].
- D-Ribulose 5-phosphate <=> D-Xylulose 5-phosphate in the cytosol. Ribulose 5-phosphate 3-epimerase (EC 5.1.3.1), encoded by rpe [WP_013077301_1].

Genes: B7G68_RS07995, edd, fba, zwf, pgi, pgl, rpe, rpiA, B7G68_RS09615, fsa, tkt